Tryptophan metabolism - Tessaracoccus palaemonis
KEGG pathway tej00380
Organism: Tessaracoccus palaemonis (Prokaryotes > Bacteria > Actinomycetota > Tessaracoccus)
The steps and any description are KEGG's general ones. This genome's genes are matched to them by orthology.
Only part of this genome's gene assignments is listed here.
Class: Metabolism > Amino acid metabolism

[Reactions]
- 3-Hydroxyanthranilate => Cinnavalininate. 2 3-Hydroxyanthranilate + 4 Oxygen <=> Cinnavalininate + 2 Superoxide + 2 Hydrogen peroxide + 2 H+ (R02670, EC 1.11.1.6). Catalysed by catalase: KDB89_09965.
- 3-Hydroxykynurenamine => 4,8-Dihydroxyquinoline. 3-Hydroxykynurenamine + Oxygen <=> 4,8-Dihydroxyquinoline + Ammonia + Hydrogen peroxide (R04907, EC 1.4.3.4). Catalysed by monoamine oxidase: KDB89_11905.
- 2-Oxoadipate => Glutaryl-CoA. 2-Oxoadipate + CoA + NAD+ <=> Glutaryl-CoA + CO2 + NADH + H+ (R01933, EC 1.2.1.-). Catalysed by dihydrolipoyl dehydrogenase: lpdA (KDB89_02235), lpdA (KDB89_07480).
- Acetoacetyl-CoA => Acetyl-CoA. 2 Acetyl-CoA <=> CoA + Acetoacetyl-CoA (R00238, EC 2.3.1.9). Catalysed by acetyl-CoA C-acetyltransferase: KDB89_11350.
- 5-Hydroxykynurenamine => 4,6-Dihydroxyquinoline. 5-Hydroxykynurenamine + H2O + Oxygen <=> 4,6-Dihydroxyquinoline + Ammonia + Hydrogen peroxide + H2O (R04908, EC 1.4.3.4). Catalysed by monoamine oxidase: KDB89_11905.
- Serotonin => 5-Hydroxyindoleacetaldehyde. Serotonin + H2O + Oxygen <=> 5-Hydroxyindoleacetaldehyde + Ammonia + Hydrogen peroxide (R02908, EC 1.4.3.4). Catalysed by monoamine oxidase: KDB89_11905.
- Tryptamine => Indole-3-acetaldehyde. Tryptamine + H2O + Oxygen <=> Indole-3-acetaldehyde + Ammonia + Hydrogen peroxide (R02173, EC 1.4.3.4). Catalysed by monoamine oxidase: KDB89_11905.
